Valine, leucine, and isoleucine metabolism in Ureaplasma urealyticum serovar 5 str ATCC 27817
Subsystem of AGORA2 Ureaplasma urealyticum serovar 5 str ATCC 27817, a genome-scale metabolic model of Ureaplasma urealyticum serovar 5 str ATCC 27817, version 2.01. It holds 4 reactions.

reaction | equation | compartment | EC | gene rule | PMID
L-leucine:NAD+ oxidoreductase(deaminating) | H2O + L-leucine + NAD+ <-> 4-methyl-2-oxopentanoate + H+ + NADH + Ammonium | cytosol | 1.4.1.9 | - | -
2-oxoisovalerate dehydrogenase (acylating; 4-methyl-2-oxopentaoate) | 4-methyl-2-oxopentanoate + CoA + NAD+ <-> CO2 + Isovaleryl-CoA + NADH | cytosol | 1.2.1.25 | - | -
ile-L[c]:nad[c]+ oxidoreductase(deaminating) | H2O + L-isoleucine + NAD+ <-> 3-methyl-2-oxopentanoate + H+ + NADH + Ammonium | cytosol | 1.4.1.9 | - | -
2-oxoisovalerate dehydrogenase (acylating; 3-methyl-2-oxopentanoate) | 3-methyl-2-oxopentanoate + CoA + NAD+ -> 2-methylbutanoyl-CoA(4-) + CO2 + NADH | cytosol | 1.2.1.25 | - | -